Biotin metabolism in Helicobacter winghamensis ATCC BAA 430
Subsystem of AGORA2 Helicobacter winghamensis ATCC BAA 430, a genome-scale metabolic model of Helicobacter winghamensis ATCC BAA 430, version 2.01. It holds 17 reactions and 8 genes.
Reactions are grouped by the subsystem they have in other AGORA2 strains.

1. 8-amino-7-oxononanoate synthase, EC 2.3.1.47
   L-alanine + H+ + Pimeloyl-CoA <=> 8-Amino-7-oxononanoate + CO2 + CoA  (cytoplasm)

2. adenosylmethionine-8-amino-7-oxononanoate transaminase, EC 2.6.1.62
   8-Amino-7-oxononanoate + S-Adenosyl-L-methionine <=> S-Adenosyl-4-methylthio-2-oxobutanoate + 7,8-Diaminononanoate  (cytoplasm)
   Genes: 556267.4.137.peg

3. dethiobiotin synthase, EC 6.3.3.3
   ATP + CO2 + 7,8-Diaminononanoate => ADP + Dethiobiotin + 3 H+ + phosphate  (cytoplasm)
   Genes: 556267.4.1289.peg

4. Biotin synthase, EC 2.8.1.6
   S-Adenosyl-L-methionine + Dethiobiotin + Sulfur => Biotin + 5-Deoxyadenosine + H+ + L-methionine  (cytoplasm)
   Genes: 556267.4.342.peg

5. 8-amino-7-oxononanoate synthase (pimeloyl-ACP), EC 2.3.1.47
   L-alanine + H+ + Pimeloyl-ACP <=> 8-Amino-7-oxononanoate + acyl carrier protein + CO2  (cytoplasm)
   Genes: 556267.4.peg.1286

6. biotin-[acetyl-CoA-carboxylase] ligase, irreversible, EC 6.2.1.11, 6.3.4.9, 6.3.4.10, 6.3.4.11, 6.3.4.15
   Biotinyl-5-AMP + Diphosphate => ATP + Biotin + H+  (cytoplasm)
   Genes: 556267.4.peg.1506

7. biotin-carboxyl-carrier-protein:carbon-dioxide ligase (ADP-forming)
   Holocarboxylase (biotin covalent bound to Lys residue of apoC) + ATP + Bicarbonate => ADP + Carboxybiotin-carboxyl-carrier protein + H+ + phosphate  (cytoplasm)
   Genes: 556267.4.peg.1506 and 556267.4.peg.551 and 556267.4.peg.552

8. Malonyl-CoA methyltransferase BioC, EC 2.1.1.197
   S-Adenosyl-L-methionine + Malonyl-CoA => S-Adenosyl-L-homocysteine + Malonyl-CoA methyl ester  (cytoplasm)

9. Malonyl-CoA condensation catalyzed by FabH
   H+ + Malonyl-[acyl-carrier protein] + Malonyl-CoA methyl ester => 3-ketoglutaryl-ACP methyl ester + CO2 + CoA  (cytoplasm)

10. 3-ketoacyl-ACP-reductase (FabG)
   3-ketoglutaryl-ACP methyl ester + H+ + NADPH => 3-hydroxyglutaryl-ACP methyl ester + NADP+  (cytoplasm)

11. 3-hydroxyacyl-ACP-dehydratase (FabZ)
   3-hydroxyglutaryl-ACP methyl ester => Enoylglutaryl-ACP methyl ester + H2O  (cytoplasm)

12. Enoyl-ACP-reductase (FabI)
   Enoylglutaryl-ACP methyl ester + H+ + NADPH => Glutaryl-ACP methyl ester + NADP+  (cytoplasm)

13. Glutaryl-ACP condensation catalyzed by FabB or FabF
   Glutaryl-ACP methyl ester + H+ + Malonyl-[acyl-carrier protein] => 3-ketopimeloyl-ACP methyl ester + acyl carrier protein + CO2  (cytoplasm)

14. 3-ketoacyl-ACP-reductase (FabG)
   3-ketopimeloyl-ACP methyl ester + H+ + NADPH => 3-hydroxypimeloyl-ACP methyl ester + NADP+  (cytoplasm)

15. 3-hydroxyacyl-ACP-dehydratase (FabZ)
   3-hydroxypimeloyl-ACP methyl ester => Enoylpimeloyl-ACP methyl ester + H2O  (cytoplasm)

16. Enoyl-ACP-reductase (FabI)
   Enoylpimeloyl-ACP methyl ester + H+ + NADPH => NADP+ + Pimeloyl-ACP methyl ester  (cytoplasm)

17. Cleavage of ester from pimeloyl-ACP methyl ester (BioH), EC 3.1.1.85
   H2O + Pimeloyl-ACP methyl ester => H+ + methanol + Pimeloyl-ACP  (cytoplasm)
   Genes: 556267.4.1285_7.peg

Genes: 556267.4.137.peg, 556267.4.peg.1286, 556267.4.peg.1506, 556267.4.peg.551, 556267.4.peg.552, 556267.4.342.peg, 556267.4.1289.peg, 556267.4.1285_7.peg